IMP biosynthesis via de novo pathway in Paenibacillus spiritus

Class: Purine metabolism. Proteins placed by automatic annotation (unreviewed entries).

Sub-pathway: IMP from 5-formamido-1-(5-phospho-D-ribosyl)imidazole-4-carboxamide
Step 1 of 1: IMP cyclohydrolase (EC 3.5.4.10); phosphoribosylaminoimidazolecarboxamide formyltransferase (EC 2.1.2.3). Genes: purH (F4V43_18455, A0A5J5FVG0)
  IMP + H2O = 5-formamido-1-(5-phospho-D-ribosyl)imidazole-4-carboxamide [RHEA:18445]
  (6R)-10-formyltetrahydrofolate + 5-amino-1-(5-phospho-beta-D-ribosyl)imidazole-4-carboxamide = 5-formamido-1-(5-phospho-D-ribosyl)imidazole-4-carboxamide + (6S)-5,6,7,8-tetrahydrofolate [RHEA:22192]

Sub-pathway: N(1)-(5-phospho-D-ribosyl)glycinamide from 5-phospho-alpha-D-ribose 1-diphosphate
Step 1 of 2: amidophosphoribosyltransferase (EC 2.4.2.14). Genes: purF (F4V43_08965, A0A5J5GAH0)
  5-phospho-beta-D-ribosylamine + L-glutamate + diphosphate = 5-phospho-alpha-D-ribose 1-diphosphate + L-glutamine + H2O [RHEA:14905]
Step 2 of 2: phosphoribosylamine--glycine ligase (EC 6.3.4.13). Genes: purD (F4V43_18450, A0A5J5FUS1)
  5-phospho-beta-D-ribosylamine + glycine + ATP = N(1)-(5-phospho-beta-D-ribosyl)glycinamide + ADP + phosphate + H(+) [RHEA:17453]

Sub-pathway: N(2)-formyl-N(1)-(5-phospho-D-ribosyl)glycinamide from N(1)-(5-phospho-D-ribosyl)glycinamide (10-formyl THF route)
Step 1 of 1: phosphoribosylglycinamide formyltransferase 1 (EC 2.1.2.2). Genes: purN (F4V43_18460, A0A5J5FTP5)
  N(1)-(5-phospho-beta-D-ribosyl)glycinamide + (6R)-10-formyltetrahydrofolate = N(2)-formyl-N(1)-(5-phospho-beta-D-ribosyl)glycinamide + (6S)-5,6,7,8-tetrahydrofolate + H(+) [RHEA:15053]

Sub-pathway: 5-amino-1-(5-phospho-D-ribosyl)imidazole from N(2)-formyl-N(1)-(5-phospho-D-ribosyl)glycinamide
Step 1 of 2: phosphoribosylformylglycinamidine synthase (EC 6.3.5.3). Genes: purL (F4V43_08960, A0A5J5GAH4), purS (F4V43_08950, A0A5J5GB30)
  N(2)-formyl-N(1)-(5-phospho-beta-D-ribosyl)glycinamide + L-glutamine + ATP + H2O = 2-formamido-N(1)-(5-O-phospho-beta-D-ribosyl)acetamidine + L-glutamate + ADP + phosphate + H(+) [RHEA:17129]
Step 1 of 2: phosphoribosylformylglycinamidine synthase (EC 6.3.5.3); glutaminase (EC 3.5.1.2). Genes: purQ (F4V43_08955, A0A5J5GCF0)
  N(2)-formyl-N(1)-(5-phospho-beta-D-ribosyl)glycinamide + L-glutamine + ATP + H2O = 2-formamido-N(1)-(5-O-phospho-beta-D-ribosyl)acetamidine + L-glutamate + ADP + phosphate + H(+) [RHEA:17129]
  L-glutamine + H2O = L-glutamate + NH4(+) [RHEA:15889]
Step 2 of 2: phosphoribosylformylglycinamidine cyclo-ligase (EC 6.3.3.1). Genes: purM (F4V43_18465, A0A5J5FU25)
  2-formamido-N(1)-(5-O-phospho-beta-D-ribosyl)acetamidine + ATP = 5-amino-1-(5-phospho-beta-D-ribosyl)imidazole + ADP + phosphate + H(+) [RHEA:23032]

Sub-pathway: 5-amino-1-(5-phospho-D-ribosyl)imidazole-4-carboxylate from 5-amino-1-(5-phospho-D-ribosyl)imidazole (N5-CAIR route)
Step 1 of 2: 5-(carboxyamino)imidazole ribonucleotide synthase (EC 6.3.4.18). Genes: purK (F4V43_08935, A0A5J5GB00)
  5-amino-1-(5-phospho-beta-D-ribosyl)imidazole + hydrogencarbonate + ATP = 5-carboxyamino-1-(5-phospho-D-ribosyl)imidazole + ADP + phosphate + 2 H(+) [RHEA:19317]
Step 2 of 2: 5-(carboxyamino)imidazole ribonucleotide mutase (EC 5.4.99.18). Genes: purE (F4V43_08930, A0A5J5GAF0)
  5-carboxyamino-1-(5-phospho-D-ribosyl)imidazole + H(+) = 5-amino-1-(5-phospho-D-ribosyl)imidazole-4-carboxylate [RHEA:13193]

Sub-pathway: 5-amino-1-(5-phospho-D-ribosyl)imidazole-4-carboxamide from 5-amino-1-(5-phospho-D-ribosyl)imidazole-4-carboxylate
Step 1 of 2: phosphoribosylaminoimidazolesuccinocarboxamide synthase (EC 6.3.2.6). Genes: purC (F4V43_08945, A0A5J5GBB3)
  5-amino-1-(5-phospho-D-ribosyl)imidazole-4-carboxylate + L-aspartate + ATP = (2S)-2-[5-amino-1-(5-phospho-beta-D-ribosyl)imidazole-4-carboxamido]succinate + ADP + phosphate + 2 H(+) [RHEA:22628]
Step 2 of 2: adenylosuccinate lyase (EC 4.3.2.2). Genes: purB (F4V43_08940, A0A5J5GAU7)
  N(6)-(1,2-dicarboxyethyl)-AMP = fumarate + AMP [RHEA:16853]
  (2S)-2-[5-amino-1-(5-phospho-beta-D-ribosyl)imidazole-4-carboxamido]succinate = 5-amino-1-(5-phospho-beta-D-ribosyl)imidazole-4-carboxamide + fumarate [RHEA:23920]

Sub-pathway: formate from 10-formyl-5,6,7,8-tetrahydrofolate
Step 1 of 1: formyltetrahydrofolate deformylase (EC 3.5.1.10). Genes: purU (F4V43_09915, A0A5J5G9Y6)
  (6R)-10-formyltetrahydrofolate + H2O = (6S)-5,6,7,8-tetrahydrofolate + formate + H(+) [RHEA:19833]
